NAD biosynthesis in Methanosarcina acetivorans C2A

Genome GCF_000007345.1 (Euryarchaeota); 6 of 9 orthologous groups present.

- NadA, Quinolinate synthase (COG0379; EC 2.5.1.72): MA_RS04985 (WP_011020997.1, 304 aa), MA_RS14215 (WP_048066395.1, 304 aa)
- NadC, Nicotinate-nucleotide pyrophosphorylase (COG0157; EC 2.4.2.19): MA_RS01710 (WP_048064859.1, 263 aa), MA_RS04965 (WP_011020993.1, 277 aa)
- PncB, Nicotinate phosphoribosyltransferase (COG1488; EC 6.3.4.21): MA_RS13175 (WP_011022501.1, 404 aa)
- NadD, Nicotinate mononucleotide adenylyltransferase (COG1057; EC 2.7.7.18): MA_RS12575 (WP_048065399.1, 411 aa)
- NadE, NAD+ synthase (COG0171; EC 6.3.1.5): MA_RS05375 (WP_083755877.1, 330 aa), MA_RS18420 (WP_281085412.1, 271 aa), MA_RS19360 (WP_048065780.1, 354 aa)
- NadR, Nicotinamide mononucleotide adenylyltransferase (COG1056; EC 2.7.7.1): MA_RS19440 (WP_048065785.1, 173 aa)
Not found in this genome: NadB (COG0029), PncC (COG1546), NadR3 (COG3172)
